Tricarboxylic acid cycle in Nothocercus nigrocapillus

Class: Carbohydrate metabolism. Proteins placed by automatic annotation (unreviewed entries).

Sub-pathway: isocitrate from oxaloacetate
Step 2 of 2: aconitate hydratase (EC 4.2.1.3). Genes: Aco2 (NOTNIG_R13720, A0A851TL92)
  citrate = D-threo-isocitrate [RHEA:10336]

Sub-pathway: succinate from succinyl-CoA (ligase route)
Step 1 of 1: succinate--CoA ligase (ADP-forming) (EC 6.2.1.5). Genes: Sucla2 (NOTNIG_R05141, A0A851T3B8)
  succinate + ATP + CoA = succinyl-CoA + ADP + phosphate [RHEA:17661]
Step 1 of 1: succinate--CoA ligase (GDP-forming) (EC 6.2.1.4). Genes: Suclg2 (NOTNIG_R09906, A0A851SJ53)
  GTP + succinate + CoA = succinyl-CoA + GDP + phosphate [RHEA:22120]

Sub-pathway: fumarate from succinate (eukaryal route)
Step 1 of 1: succinate dehydrogenase (EC 1.3.5.1). Genes: Sdhb (NOTNIG_R05553, A0A851TMV0)
  a quinone + succinate = fumarate + a quinol [RHEA:40523]

Sub-pathway: (S)-malate from fumarate
Step 1 of 1: fumarate hydratase (EC 4.2.1.2). Genes: Fh (NOTNIG_R10871, A0A851TCH3)
  (S)-malate = fumarate + H2O [RHEA:12460]
